LOC103338896 targets
Prunus mume, PlantRegMap

Method: promoter scan with the factor's binding motif, no further support

Genes with the motif in their promoter (136):
LOC103318574, LOC103318607, LOC103318694, LOC103318848, LOC103318968, LOC103318997, LOC103319112, LOC103319352, LOC103319506, LOC103319740, LOC103319741, LOC103319821, LOC103319899, LOC103320005, LOC103320954, LOC103320979, LOC103321011, LOC103321179, LOC103321180, LOC103321197, LOC103321263, LOC103321296, LOC103321331, LOC103321642, LOC103321791,
LOC103322035, LOC103322757, LOC103323068, LOC103323070, LOC103323256, LOC103323742, LOC103323945, LOC103324202, LOC103324294, LOC103324353, LOC103324489, LOC103324556, LOC103324882, LOC103325161, LOC103325521, LOC103325714, LOC103326350, LOC103326793, LOC103326970, LOC103327344, LOC103327424, LOC103327432, LOC103327634, LOC103327697, LOC103328233,
LOC103328247, LOC103328486, LOC103328543, LOC103329198, LOC103329199, LOC103329216, LOC103329241, LOC103329450, LOC103329870, LOC103330108, LOC103330124, LOC103330360, LOC103330725, LOC103330726, LOC103330953, LOC103331390, LOC103331725, LOC103331749, LOC103331816, LOC103331989, LOC103332486, LOC103332634, LOC103332702, LOC103332731, LOC103332839,
LOC103333253, LOC103333261, LOC103333263, LOC103333334, LOC103333396, LOC103333516, LOC103333608, LOC103333935, LOC103333936, LOC103333942, LOC103334059, LOC103334198, LOC103334226, LOC103334297, LOC103334485, LOC103334711, LOC103335074, LOC103335213, LOC103335230, LOC103335393, LOC103335896, LOC103336074, LOC103336110, LOC103336157, LOC103336239,
LOC103336740, LOC103337161, LOC103337300, LOC103337463, LOC103337512, LOC103337540, LOC103337663, LOC103337897, LOC103338074, LOC103338184, LOC103338400, LOC103338781, LOC103339132, LOC103339173, LOC103339271, LOC103340422, LOC103340542, LOC103340618, LOC103341144, LOC103341147, LOC103341831, LOC103342498, LOC103342654, LOC103343257, LOC103343316,
LOC103343613, LOC103343808, LOC103343817, LOC103343969, LOC103344045, LOC103344622, LOC107881087, LOC107881329, LOC107881373, LOC107881597, TRNAG-UCC
